A KEGG organism pathway
Organism: Luteimonas chenhongjianii (Prokaryotes > Bacteria > other Gammaproteobacteria > Luteimonas)
The steps and any description are KEGG's general ones. This genome's genes are matched to them by orthology.
Only part of this genome's gene assignments is listed here.

[Reactions]
  1D-myo-Inositol 3-phosphate => myo-Inositol. 1D-myo-Inositol 3-phosphate + H2O <=> myo-Inositol + Orthophosphate (R01187, EC 3.1.3.25). Catalysed by myo-inositol-1(or 4)-monophosphatase: CNR27_06530.
  Inositol 1-phosphate => myo-Inositol. Inositol 1-phosphate + H2O <=> myo-Inositol + Orthophosphate (R01185, EC 3.1.3.25). Catalysed by myo-inositol-1(or 4)-monophosphatase: CNR27_06530.
  myo-Inositol 4-phosphate => myo-Inositol. myo-Inositol 4-phosphate + H2O <=> myo-Inositol + Orthophosphate (R01186, EC 3.1.3.25). Catalysed by myo-inositol-1(or 4)-monophosphatase: CNR27_06530.

This pathway is Inositol phosphate metabolism - Luteimonas chenhongjianii.
KEGG pathway lum00562
Class: Metabolism > Carbohydrate metabolism
